MapMan bin: RNA processing > mRNA silencing > miRNA/siRNA methyltransferase (HEN1)
Species: Lactuca sativa
Database: MapMan bin assignment (PLAZA 5.0)
Identifier: 16.9.3
Parent bin: RNA processing > mRNA silencing

Genes assigned to this bin (1):
- Lsat_1_v5_gn_7_34341
